Enpep
Organism: Mus musculus (translated from human by orthology)
Identifier: P16406
Protein name: Glutamyl aminopeptidase

Regulation collected from pathway and interaction resources:
1. Agt acts on Enpep [CellTalkDB, HPRD, LRdb; PMID 29900035, 1756856]
2. Slitrk1 (SLIT and NTRK-like protein 1) acts on Enpep [Cellinker; PMID 32589946]
3. Signalling regulators without a cited paper, each activates Enpep: H2-T23 [Wang]
4. Ar (Androgen receptor) regulates transcription of Enpep [HTRIdb; PMID 20610535]
5. Foxp3 (Forkhead box protein P3) regulates transcription of Enpep [HTRIdb; PMID 20554955]
6. Transcription factors without a cited paper, each regulates transcription of Enpep: E2f1 [PAZAR, RegNetwork, TRED, DoRothEA confidence A]